Tricarboxylic acid cycle in Botryobasidium botryosum FD-172 SS1

Class: Carbohydrate metabolism. Proteins placed by automatic annotation (unreviewed entries).

Sub-pathway: succinate from succinyl-CoA (ligase route)
Step 1 of 1: succinate--CoA ligase (ADP-forming) (EC 6.2.1.5). Genes: BOTBODRAFT_122068 (A0A067M262), BOTBODRAFT_26580 (A0A067MY79), BOTBODRAFT_124404 (A0A067N131)
  succinate + ATP + CoA = succinyl-CoA + ADP + phosphate [RHEA:17661]

Sub-pathway: fumarate from succinate (eukaryal route)
Step 1 of 1: succinate dehydrogenase (EC 1.3.5.1). Genes: BOTBODRAFT_121111 (A0A067LTX7), BOTBODRAFT_38289 (A0A067M073)
  a quinone + succinate = fumarate + a quinol [RHEA:40523]
